A KEGG organism pathway
Organism: Brucella canis ATCC 23365 (Prokaryotes > Bacteria > Alphaproteobacteria > Brucella)
The steps and any description are KEGG's general ones. This genome's genes are matched to them by orthology.

[Reaction sequence 1]
(1) Pyruvate + Thiamin diphosphate => 2-(alpha-Hydroxyethyl)thiamine diphosphate. Pyruvate + Thiamin diphosphate <=> 2-(alpha-Hydroxyethyl)thiamine diphosphate + CO2 (R00014, EC 1.2.4.1). Catalysed by pyruvate dehydrogenase E1 component subunit alpha: BCAN_A1148; pyruvate dehydrogenase E1 component subunit beta: BCAN_A1147.
(2) 2-(alpha-Hydroxyethyl)thiamine diphosphate + Enzyme N6-(lipoyl)lysine <=> [Dihydrolipoyllysine-residue acetyltransferase] S-acetyldihydrolipoyllysine + Thiamin diphosphate (R03270, EC 1.2.4.1). Catalysed by pyruvate dehydrogenase E1 component subunit alpha: BCAN_A1148; pyruvate dehydrogenase E1 component subunit beta: BCAN_A1147.
(3) [Dihydrolipoyllysine-residue acetyltransferase] S-acetyldihydrolipoyllysine <=> Acetyl-CoA + Enzyme N6-(dihydrolipoyl)lysine. Acetyl-CoA + Enzyme N6-(dihydrolipoyl)lysine <=> CoA + [Dihydrolipoyllysine-residue acetyltransferase] S-acetyldihydrolipoyllysine (R02569, EC 2.3.1.12). Catalysed by pyruvate dehydrogenase E2 component (dihydrolipoyllysine-residue acetyltransferase): BCAN_A1146, BCAN_B0035.
- Alternative to steps 1-3: Pyruvate => Acetyl-CoA. Pyruvate + CoA + NAD+ <=> Acetyl-CoA + CO2 + NADH + H+ (R00209, EC 1.2.1.104). Catalysed by pyruvate dehydrogenase E1 component subunit alpha: BCAN_A1148; pyruvate dehydrogenase E1 component subunit beta: BCAN_A1147; dihydrolipoyl dehydrogenase: lpdA (BCAN_A1145), lpdA (BCAN_A1962), lpdA (BCAN_B0525); pyruvate dehydrogenase E2 component (dihydrolipoyllysine-residue acetyltransferase): BCAN_A1146, BCAN_B0035.
(4) Enzyme N6-(dihydrolipoyl)lysine <=> Enzyme N6-(lipoyl)lysine. Enzyme N6-(dihydrolipoyl)lysine + NAD+ <=> Enzyme N6-(lipoyl)lysine + NADH + H+ (R07618, EC 1.8.1.4). Catalysed by dihydrolipoyl dehydrogenase: lpdA.

[Reaction sequence 2]
(1) (S)-Malate <=> Pyruvate + CO2. (S)-Malate + NADP+ <=> Pyruvate + CO2 + NADPH + H+ (R00216, EC 1.1.1.40). Catalysed by malate dehydrogenase (oxaloacetate-decarboxylating)(NADP+): BCAN_A1032.
(2) Pyruvate <=> Phosphoenolpyruvate. ATP + Pyruvate + Orthophosphate <=> AMP + Phosphoenolpyruvate + Diphosphate (R00206, EC 2.7.9.1). Catalysed by pyruvate, orthophosphate dikinase: ppdK (BCAN_A0509).

[Further reactions]
- Acetyl phosphate <=> Acetate. ATP + Acetate <=> ADP + Acetyl phosphate (R00315, EC 2.7.2.1). Catalysed by acetate kinase: ackA (BCAN_B0389).
- Oxaloacetate <=> (S)-Malate. (S)-Malate + NAD+ <=> Oxaloacetate + NADH + H+ (R00342, EC 1.1.1.37). Catalysed by malate dehydrogenase: mdh (BCAN_A1971).
- Phosphoenolpyruvate => Pyruvate. ATP + Pyruvate <=> ADP + Phosphoenolpyruvate (R00200, EC 2.7.1.40). Catalysed by pyruvate kinase: pyk (BCAN_A1786).
- Acetate <=> Acetyl adenylate. ATP + Acetate <=> Diphosphate + Acetyl adenylate (R00316, EC 6.2.1.1). Catalysed by acetyl-CoA synthetase: acsA (BCAN_A1849), BCAN_B0452.
- Acetyl adenylate <=> Acetyl-CoA. Acetyl adenylate + CoA <=> AMP + Acetyl-CoA (R00236, EC 6.2.1.1). Catalysed by acetyl-CoA synthetase: acsA, BCAN_B0452.
- Acetyl-CoA => Acetoacetyl-CoA. 2 Acetyl-CoA <=> CoA + Acetoacetyl-CoA (R00238, EC 2.3.1.9). Catalysed by acetyl-CoA C-acetyltransferase: BCAN_A1810, BCAN_B0450, BCAN_B0808.
- Acetyl-CoA => (S)-Malate. (S)-Malate + CoA <=> Acetyl-CoA + H2O + Glyoxylate (R00472, EC 2.3.3.9). Catalysed by malate synthase: glcB (BCAN_A1689).
- Pyruvate => Oxaloacetate. ATP + Pyruvate + HCO3- <=> ADP + Orthophosphate + Oxaloacetate (R00344, EC 6.4.1.1). Catalysed by pyruvate carboxylase: BCAN_A1819.
- Acetate <=> Acetyl-CoA. Succinyl-CoA + Acetate <=> Acetyl-CoA + Succinate (R10343, EC 2.8.3.18). Catalysed by succinyl-CoA:acetate CoA-transferase: BCAN_A1073.
- Acetyl-CoA => Malonyl-CoA. ATP + Acetyl-CoA + HCO3- <=> ADP + Orthophosphate + Malonyl-CoA (R00742, EC 6.4.1.2). Catalysed by acetyl-CoA carboxylase, biotin carboxylase subunit: accC (BCAN_A0919); acetyl-CoA carboxylase carboxyl transferase subunit alpha: accA (BCAN_A2078); acetyl-CoA carboxylase carboxyl transferase subunit beta: BCAN_A2151; acetyl-CoA carboxylase biotin carboxyl carrier protein: accB (BCAN_A0920).
- Acetyl-CoA => alpha-Isopropylmalate. alpha-Isopropylmalate + CoA <=> Acetyl-CoA + 3-Methyl-2-oxobutanoic acid + H2O (R01213, EC 2.3.3.13). Catalysed by 2-isopropylmalate synthase: BCAN_A0691, leuA (BCAN_A1602).
- (R)-Lactate => Pyruvate. (R)-Lactate + 2 Ferricytochrome c <=> Pyruvate + 2 Ferrocytochrome c + 2 H+ (R00197, EC 1.1.2.4). Catalysed by D-lactate dehydrogenase (cytochrome): BCAN_A1443.
- Oxaloacetate <=> Phosphoenolpyruvate. ATP + Oxaloacetate <=> ADP + Phosphoenolpyruvate + CO2 (R00341, EC 4.1.1.49). Catalysed by phosphoenolpyruvate carboxykinase (ATP): pckA (BCAN_A2135).
- Phosphoenolpyruvate => Pyruvate. Nucleoside triphosphate + Pyruvate <=> NDP + Phosphoenolpyruvate (R02320, EC 2.7.1.40). Catalysed by pyruvate kinase: pyk.
- (S)-Malate <=> Fumarate. (S)-Malate <=> Fumarate + H2O (R01082, EC 4.2.1.2). Catalysed by fumarate hydratase, class I: BCAN_A0973; fumarate hydratase, class II: fumC (BCAN_B0192).
- (S)-Lactate => Pyruvate. (S)-Lactate + 2 Ferricytochrome c <=> Pyruvate + 2 Ferrocytochrome c + 2 H+ (R00196, EC 1.1.2.3). Catalysed by L-lactate dehydrogenase (cytochrome): lldD (BCAN_B0939).
- Acetaldehyde <=> Acetate. Acetaldehyde + NAD+ + H2O <=> Acetate + NADH + H+ (R00710, EC 1.2.1.3). Catalysed by aldehyde dehydrogenase (NAD+): BCAN_B0673, aldA (BCAN_B1034).
- Acetaldehyde <=> Acetate. Acetaldehyde + NADP+ + H2O <=> Acetate + NADPH + H+ (R00711, EC 1.2.1.-). Catalysed by aldehyde dehydrogenase: thcA (BCAN_A0206).
- Ethanol <=> Acetaldehyde. Ethanol + NAD+ <=> Acetaldehyde + NADH + H+ (R00754, EC 1.1.1.1). Catalysed by S-(hydroxymethyl)glutathione dehydrogenase / alcohol dehydrogenase: BCAN_A0133; alcohol dehydrogenase, propanol-preferring: adhT (BCAN_A0207), BCAN_A1076.
- (R)-S-Lactoylglutathione => (R)-Lactate. (R)-S-Lactoylglutathione + H2O <=> Glutathione + (R)-Lactate (R01736, EC 3.1.2.6). Catalysed by hydroxyacylglutathione hydrolase: BCAN_A1553, gloB (BCAN_A1980).
- (R)-Lactaldehyde <=> Methylglyoxal. (R)-Lactaldehyde + NAD+ <=> Methylglyoxal + NADH + H+ (R02527, EC 1.1.1.79). Catalysed by glyoxylate/hydroxypyruvate reductase: BCAN_A0005.
- (R)-S-Lactoylglutathione <=> Methylglyoxal. (R)-S-Lactoylglutathione <=> Glutathione + Methylglyoxal (R02530, EC 4.4.1.5). Catalysed by lactoylglutathione lyase: BCAN_A0057, BCAN_A1289.

The pathway described above: Pyruvate metabolism - Brucella canis ATCC 23365
KEGG pathway bcs00620
Class: Metabolism > Carbohydrate metabolism

[Modules complete in this genome]
- Pyruvate oxidation, pyruvate => acetyl-CoA (M00307)
- CAM (Crassulacean acid metabolism), light (M00169)
